MapMan bin: RNA biosynthesis > RNA polymerase II-dependent transcription > transcription co-activation > MEDIATOR complex > other components
Species: Olea europaea
Database: MapMan bin assignment (PLAZA 5.0)
Identifier: 15.3.4.4.5
Parent bin: RNA biosynthesis > RNA polymerase II-dependent transcription > transcription co-activation > MEDIATOR complex
Child terms with annotated genes: RNA biosynthesis > RNA polymerase II-dependent transcription > transcription co-activation > MEDIATOR complex > other components > component MED25 (2); RNA biosynthesis > RNA polymerase II-dependent transcription > transcription co-activation > MEDIATOR complex > other components > component MED26 (3)

RNA biosynthesis > RNA polymerase II-dependent transcription > transcription co-activation > MEDIATOR complex > other components > component MED25 (2):
Oeu010774.1, Oeu041887.1

RNA biosynthesis > RNA polymerase II-dependent transcription > transcription co-activation > MEDIATOR complex > other components > component MED26 (3):
Oeu005221.1, Oeu024613.1, Oeu027954.1
